A KEGG organism pathway
Organism: Mucilaginibacter geliditolerans (Prokaryotes > Bacteria > Bacteroidota > Mucilaginibacter)
The steps and any description are KEGG's general ones. This genome's genes are matched to them by orthology.
Only part of this genome's gene assignments is listed here.

Reaction sequence 1 (genes listed for only part of it):
Step 1: Glycine + Lipoylprotein => [Protein]-S8-aminomethyldihydrolipoyllysine + CO2. Reaction R03425.
Step 2: [Protein]-S8-aminomethyldihydrolipoyllysine + Tetrahydrofolate <=> Dihydrolipoylprotein + 5,10-Methylenetetrahydrofolate + Ammonia (R04125, EC 2.1.2.10). Catalysed by glycine cleavage system T protein (aminomethyltransferase): gcvT (HDF18_20130).
Step 3: Dihydrolipoylprotein => Lipoylprotein. Dihydrolipoylprotein + NAD+ <=> Lipoylprotein + NADH + H+ (R03815, EC 1.8.1.4). Catalysed by dihydrolipoyl dehydrogenase: lpdA (HDF18_08640), lpdA (HDF18_23415).
Step 4: From the substrate of step 2: Glycine + Tetrahydrofolate => Ammonia + 5,10-Methylenetetrahydrofolate. Glycine + Tetrahydrofolate + NAD+ <=> 5,10-Methylenetetrahydrofolate + Ammonia + CO2 + NADH + H+ (R01221, EC 1.4.1.27). Catalysed by dihydrolipoyl dehydrogenase: lpdA; glycine cleavage system T protein (aminomethyltransferase): gcvT.

Further reactions:
L-Serine => Pyruvate. L-Serine <=> Pyruvate + Ammonia (R00220, EC 4.3.1.19). Catalysed by threonine dehydratase: ilvA (HDF18_22190).
L-Serine + L-Homocysteine => L-Cystathionine. L-Serine + L-Homocysteine <=> L-Cystathionine + H2O (R01290, EC 4.2.1.22). Catalysed by cystathionine beta-synthase: HDF18_00575.
Glycine <=> L-2-Amino-3-oxobutanoic acid. Acetyl-CoA + Glycine <=> CoA + L-2-Amino-3-oxobutanoic acid (R00371, EC 2.3.1.29). Catalysed by glycine C-acetyltransferase: kbl (HDF18_20240).
L-Threonine => 2-Oxobutanoate. L-Threonine <=> 2-Oxobutanoate + Ammonia (R00996, EC 4.3.1.19). Catalysed by threonine dehydratase: ilvA.
L-Serine => L-Cysteine. L-Serine + Hydrogen sulfide <=> L-Cysteine + H2O (R00891, EC 4.2.1.22). Catalysed by cystathionine beta-synthase: HDF18_00575.

This pathway is Glycine, serine and threonine metabolism - Mucilaginibacter geliditolerans.
KEGG pathway mgei00260
Class: Metabolism > Amino acid metabolism

Serine is derived from 3-phospho-D-glycerate, an intermediate of glycolysis, and glycine is derived from serine. Threonine is an essential amino acid, which animals cannot synthesize. In bacteria and plants, threonine is derived from aspartate.
